# Sulfur metabolism - Allochromatium vinosum
KEGG pathway alv00920
Organism: Allochromatium vinosum (Prokaryotes > Bacteria > other Gammaproteobacteria > Allochromatium)
The steps and any description are KEGG's general ones. This genome's genes are matched to them by orthology.
Class: Metabolism > Energy metabolism

Sulfur is an essential element for life and the metabolism of organic sulfur compounds plays an important role in the global sulfur cycle. Sulfur occurs in various oxidation states ranging from +6 in sulfate to -2 in sulfide (H2S). Sulfate reduction can occur in both an energy consuming assimilatory pathway and an energy producing dissimilatory pathway. The assimilatory pathway, which is found in a wide range of organisms, produces reduced sulfur compounds for the biosynthesis of S-containing amino acids and does not lead to direct excretion of sulfide. In the dissimilatory pathway, which is restricted to obligatory anaerobic bacterial and archaeal lineages, sulfate (or sulfur) is the terminal electron acceptor of the respiratory chain producing large quantities of inorganic sulfide. Both pathways start from the activation of sulfate by reaction with ATP to form adenylyl sulfate (APS). In the assimilatory pathway APS is converted to 3'-phosphoadenylyl sulfate (PAPS) and then reduced to sulfite, and sulfite is further reduced to sulfide by the assimilatory sulfite reductase. In the dissimilatory pathway APS is directly reduced to sulfite, and sulfite is further reduced to sulfide by the dissimilatory sulfite reductase. The capacity for oxidation of sulfur is quite widespread among bacteria and archaea, comprising phototrophs and chemolithoautotrophs. The SOX (sulfur-oxidation) system is a well-known sulfur oxidation pathway and is found in both photosynthetic and non-photosynthetic sulfur-oxidizing bacteria. Green sulfur bacteria and purple sulfur bacteria carry out anoxygenic photosynthesis with reduced sulfur compounds such as sulfide and elemental sulfur, as well as thiosulfate (in some species with the SOX system), as the electron donor for photoautotrophic growth. In some chemolithoautotrophic sulfur oxidizers (such as Thiobacillus denitrificans), it has been suggested that dissimilatory sulfur reduction enzymes operate in the reverse direction, forming a sulfur oxidation pathway from sulfite to APS and then to sulfate.

Dissimilatory sulfate reduction, sulfate => H2S (module M00596, complete in this genome):
1. Sulfate <=> Adenylyl sulfate. ATP + Sulfate <=> Diphosphate + Adenylyl sulfate (R00529, EC 2.7.7.4). Catalysed by sulfate adenylyltransferase subunit 1: Alvin_2449; sulfate adenylyltransferase subunit 2: Alvin_2448; sulfate adenylyltransferase: Alvin_1118.
2. Adenylyl sulfate <=> Sulfite. AMP + Sulfite + FAD <=> Adenylyl sulfate + FADH2 (R08553, EC 1.8.99.2). Catalysed by adenylylsulfate reductase, subunit A: Alvin_1121; adenylylsulfate reductase, subunit B: Alvin_1120.
3. Sulfite <=> Protein-trisulfide. Protein-trisulfide + NAD+ + 3 H2O <=> Protein dithiol + Sulfite + NADH + H+ (R00861, EC 1.8.1.22). Catalysed by dissimilatory sulfite reductase alpha subunit: dsrA (Alvin_1251); dissimilatory sulfite reductase beta subunit: dsrB (Alvin_1252); dissimilatory sulfite reductase flavoprotein subunit: dsrL (Alvin_1259).
4. Protein-trisulfide <=> Hydrogen sulfide. Hydrogen sulfide + Protein dithiol + 2 p-Benzoquinone <=> Protein-trisulfide + 2 Hydroquinone (R13227, EC 1.8.5.10). Catalysed by [DsrC]-trisulfide reductase subunit M: dsrM (Alvin_1257); [DsrC]-trisulfide reductase subunit K: dsrK (Alvin_1258); [DsrC]-trisulfide reductase subunit J: dsrJ (Alvin_1260); [DsrC]-trisulfide reductase subunit O: dsrO (Alvin_1261); [DsrC]-trisulfide reductase subunit P: dsrP (Alvin_1262).

Assimilatory sulfate reduction, sulfate => H2S (module M00176, partly present):
1. Sulfate <=> Adenylyl sulfate. Reaction R00529 (Alvin_2449, Alvin_2448, Alvin_1118), as in step 1 of module M00596.
2. Adenylyl sulfate => 3'-Phosphoadenylyl sulfate. ATP + Adenylyl sulfate <=> ADP + 3'-Phosphoadenylyl sulfate (R00509, EC 2.7.1.25). Catalysed by adenylylsulfate kinase: Alvin_1127.
3. 3'-Phosphoadenylyl sulfate => Sulfite. Thioredoxin + 3'-Phosphoadenylyl sulfate <=> Thioredoxin disulfide + Sulfite + Adenosine 3',5'-bisphosphate (R02021, EC 1.8.4.8). Catalysed by phosphoadenosine phosphosulfate reductase: Alvin_2447.
4. Sulfite <=> Hydrogen sulfide. Hydrogen sulfide + 3 NADP+ + 3 H2O <=> Sulfite + 3 NADPH + 3 H+ (R00858, EC 1.8.1.2). Catalysed by sulfite reductase (NADPH) hemoprotein beta-component: Alvin_2446.

Further reactions:
L-Serine => O-Acetyl-L-serine. L-Serine + Acetyl-CoA <=> O-Acetyl-L-serine + CoA (R00586, EC 2.3.1.30). Catalysed by serine O-acetyltransferase: Alvin_0863.
Thiosulfate => Tetrathionate. 2 Thiosulfate + 2 Ferricytochrome c <=> Tetrathionate + 2 Ferrocytochrome c (R00029, EC 1.8.2.2). Catalysed by thiosulfate dehydrogenase: Alvin_0091.
Thiosulfate => Sulfate. Thiosulfate + 5 H2O + 8 Ferricytochrome c <=> 2 Sulfate + 8 Ferrocytochrome c + 10 H+ (R10151). Catalysed by L-cysteine S-thiosulfotransferase: soxA (Alvin_2169); L-cysteine S-thiosulfotransferase: soxX (Alvin_2168); S-sulfosulfanyl-L-cysteine sulfohydrolase: soxB (Alvin_2167); sulfur-oxidizing protein SoxY: soxY (Alvin_2111); sulfur-oxidizing protein SoxZ: soxZ (Alvin_2112).
Hydrogen sulfide => Sulfur. Hydrogen sulfide + 2 Ferricytochrome c <=> Sulfur + 2 Ferrocytochrome c + 2 H+ (R09499, EC 1.8.2.3). Catalysed by sulfide dehydrogenase [flavocytochrome c] flavoprotein chain: Alvin_1092; cytochrome subunit of sulfide dehydrogenase: Alvin_1093.
O-Succinyl-L-homoserine + Hydrogen sulfide => Succinate + L-Homocysteine. O-Succinyl-L-homoserine + Hydrogen sulfide <=> L-Homocysteine + Succinate (R01288, EC 2.5.1.-). Catalysed by O-succinylhomoserine sulfhydrylase: Alvin_1027.
Hydrogen sulfide => Polysulfide. n Hydrogen sulfide + n Quinone <=> Polysulfide + n Hydroquinone (R10152, EC 1.8.5.4). Catalysed by sulfide:quinone oxidoreductase: Alvin_1195, Alvin_2145.
Sulfite => Sulfate. Sulfite + Quinone + H2O <=> Sulfate + Hydroquinone (R11487, EC 1.8.5.6). Catalysed by sulfite dehydrogenase (quinone) subunit SoeA: Alvin_2491; sulfite dehydrogenase (quinone) subunit SoeB: Alvin_2490; sulfite dehydrogenase (quinone) subunit SoeC: Alvin_2489.
L-Homoserine => O-Succinyl-L-homoserine. Succinyl-CoA + L-Homoserine <=> CoA + O-Succinyl-L-homoserine (R01777, EC 2.3.1.46). Catalysed by homoserine O-succinyltransferase/O-acetyltransferase: Alvin_2493.
Trithionate + HO- + NAD+ + 2 H2O <=> 3 HSO3- + NADH + H+ (R00295, EC 1.8.1.22). Catalysed by dissimilatory sulfite reductase alpha subunit: dsrA; dissimilatory sulfite reductase beta subunit: dsrB; dissimilatory sulfite reductase flavoprotein subunit: dsrL.

Other genes on the map:
Alvin_2444: sulfate ABC transporter, periplasmic sulfate-binding protein [K23163]
Alvin_2443: sulfate ABC transporter, inner membrane subunit CysT [K02046]
Alvin_2442: sulfate ABC transporter, inner membrane subunit CysW [K02047]
Alvin_2441: sulfate ABC transporter, ATPase subunit [K02045; EC 7.3.2.3]

Modules complete in this genome:
Sulfur oxidation, SOX system, thiosulfate => sulfate (M00595)
Dissimilatory sulfate reduction, sulfate => H2S (M00596)
Sulfide oxidation, sulfide => sulfur (M00985)
